L-histidine biosynthesis in Desulfamplus magnetovallimortis

Class: Amino-acid biosynthesis. Proteins placed by automatic annotation (unreviewed entries).

Sub-pathway: L-histidine from 5-phospho-alpha-D-ribose 1-diphosphate
Step 1 of 9: ATP phosphoribosyltransferase (EC 2.4.2.17). Genes: hisG (MTBBW1_1670081, A0A1W1H9I1)
  1-(5-phospho-beta-D-ribosyl)-ATP + diphosphate = 5-phospho-alpha-D-ribose 1-diphosphate + ATP [RHEA:18473]
Step 3 of 9: phosphoribosyl-AMP cyclohydrolase (EC 3.5.4.19); phosphoribosyl-ATP diphosphatase (EC 3.6.1.31). Genes: hisI (MTBBW1_1670084, A0A1W1H9M6)
  1-(5-phospho-beta-D-ribosyl)-5'-AMP + H2O = 1-(5-phospho-beta-D-ribosyl)-5-[(5-phospho-beta-D-ribosylamino)methylideneamino]imidazole-4-carboxamide [RHEA:20049]
  1-(5-phospho-beta-D-ribosyl)-ATP + H2O = 1-(5-phospho-beta-D-ribosyl)-5'-AMP + diphosphate + H(+) [RHEA:22828]
Step 5 of 9: imidazole glycerol-phosphate synthase (EC 4.3.2.10). Genes: hisF (MTBBW1_1670036, A0A1W1H949)
  5-[(5-phospho-1-deoxy-D-ribulos-1-ylimino)methylamino]-1-(5-phospho-beta-D-ribosyl)imidazole-4-carboxamide + L-glutamine = D-erythro-1-(imidazol-4-yl)glycerol 3-phosphate + 5-amino-1-(5-phospho-beta-D-ribosyl)imidazole-4-carboxamide + L-glutamate + H(+) [RHEA:24793]
Step 5 of 9: imidazole glycerol-phosphate synthase (EC 4.3.2.10); glutaminase (EC 3.5.1.2). Genes: hisH (MTBBW1_1670037, A0A1W1H969), hisH (MTBBW1_2560016, A0A1W1HF25)
  5-[(5-phospho-1-deoxy-D-ribulos-1-ylimino)methylamino]-1-(5-phospho-beta-D-ribosyl)imidazole-4-carboxamide + L-glutamine = D-erythro-1-(imidazol-4-yl)glycerol 3-phosphate + 5-amino-1-(5-phospho-beta-D-ribosyl)imidazole-4-carboxamide + L-glutamate + H(+) [RHEA:24793]
  L-glutamine + H2O = L-glutamate + NH4(+) [RHEA:15889]
Step 6 of 9: imidazoleglycerol-phosphate dehydratase (EC 4.2.1.19). Genes: hisB (MTBBW1_80191, L0R5J9)
  D-erythro-1-(imidazol-4-yl)glycerol 3-phosphate = 3-(imidazol-4-yl)-2-oxopropyl phosphate + H2O [RHEA:11040]
Step 7 of 9: histidinol-phosphate transaminase (EC 2.6.1.9). Genes: hisC (MTBBW1_250007, A0A1W1HEI4)
  L-histidinol phosphate + 2-oxoglutarate = 3-(imidazol-4-yl)-2-oxopropyl phosphate + L-glutamate [RHEA:23744]
Step 8 of 9: histidinol-phosphatase (EC 3.1.3.15). Genes: hisK (MTBBW1_1040060, A0A1W1H542), MTBBW1_130010 (A0A1W1H7A0)
  L-histidinol phosphate + H2O = L-histidinol + phosphate [RHEA:14465]
Step 9 of 9: histidinol dehydrogenase (EC 1.1.1.23). Genes: hisD (MTBBW1_1310051, A0A1W1H7B4)
  L-histidinol + 2 NAD(+) + H2O = L-histidine + 2 NADH + 3 H(+) [RHEA:20641]
